7,8-dihydroneopterin triphosphate biosynthesis in Streptomyces armeniacus

Class: Cofactor biosynthesis. Proteins placed by automatic annotation (unreviewed entries).

Sub-pathway: 7,8-dihydroneopterin triphosphate from GTP
Step 1 of 1: GTP cyclohydrolase I (EC 3.5.4.16). Genes: folE (DVA86_26780, A0A345XVN7)
  GTP + H2O = 7,8-dihydroneopterin 3'-triphosphate + formate + H(+) [RHEA:17473]
